Organism: Pseudocercospora eumusae. Proteins placed by automatic annotation (unreviewed entries).

Sub-pathway: L-homoserine from L-aspartate
Step 2 of 3: aspartate-semialdehyde dehydrogenase (EC 1.2.1.11). Genes: AC578_3005 (A0A139H200)
  L-aspartate 4-semialdehyde + phosphate + NADP(+) = 4-phospho-L-aspartate + NADPH + H(+) [RHEA:24284]
Step 3 of 3: homoserine dehydrogenase (EC 1.1.1.3). Genes: AC578_4878 (A0A139HCD3)
  L-homoserine + NADP(+) = L-aspartate 4-semialdehyde + NADPH + H(+) [RHEA:15761]

Not placed at a step:
Other members. Genes: AC578_3302 (A0A139HCP5)

Pathway: L-methionine biosynthesis via de novo pathway (amino-acid biosynthesis) in Pseudocercospora eumusae.
